# Egf
Organism: Rattus norvegicus (translated from human by orthology)
Identifier: A0A0G2KAF5

Regulation collected from pathway and interaction resources:
Egfr activates Egf [AlzPathway, BioGRID, CancerCellMap, CellCall, CellPhoneDB, Cui2007, DIP, HINT, HPMR, HPRD, IntAct, Lit-BM-17, NetPath, PhosphoPoint, Ramilowski2015, SPIKE, Wang; PMID 18270696, 12093292, 26280537, 3494473, 10085134, 10970856, 11684674, 17697999, 18427122, 21822280, 8663535, 12297050, 12620237, 15837620, 15950906, 20837704, 21439278, 23597562, 25453753, 2790960, 28988771, 34846302, 35232398, 36781849, 8413296, 8420971, 9725626, 6289330, 10788520, 15620700, 16274239, 25241761, 30083275, 9135143, 18271526, 19531499, 25080504, 17145710]
Grb2 (Growth factor receptor-bound protein 2) activates Egf [ACSN, HPRD, NetPath, Wang; PMID 17673906, 10973965, 19531499]
A6IGT0 acts on Egf [HPRD, HPRD-phos; PMID 7615511, 8796265]
A6KSF8 acts on Egf [CellCall, HPRD, PhosphoPoint, Ramilowski2015; PMID 12093292]
Adam10 activates Egf [SIGNOR; PMID 26284334]
Adam12 activates Egf [Cui2007, HPRD, Wang; PMID 11786904]
Cbl activates Egf [NetPath, Wang; PMID 19531499]
Cblb activates Egf [NetPath, Wang; PMID 19531499]
Erbb2 acts on Egf [CellCall, HPRD, PhosphoPoint, Ramilowski2015; PMID 12093292]
Signalling regulators without a cited paper, each activates Egf: A0A0G2K118, A0A8I6GI01, A0A8J8XNH3, A6HPZ0, Ap2a1, Ap2a2, Ap2s1, Blk, Edn1, Eps15, Fgr, Fyn, Hck, Lck, Ldlrap1, Lyn, Mapk1, Mapk3, Picalm, Ptpn6, Sh3glb1, Sh3glb2, Sh3kbp1, Src, Stambp, Ube2d1, Ube2d2, Ube2d3, Uts2r [Wang]
Signalling regulators without a cited paper, each inhibits Egf: A0A8I5ZN08, A0A8I6A4N8, A0A8I6AEQ7, A0A8I6ANZ6, A6KRA3, Cdh1, Ctnna1, Ctnnb1, Ctnnd1, Ifna1, Ifna4l1, LOC120103158, LOC120103159, LOC120103164, Lrig1, Map3k1, Pag1, Ptpn1, Ptpn2, Tgfb1 [Wang]; A0A8I5ZQE3 [Cui2007, Wang]
Signalling regulators without a cited paper, each acts on Egf: Erbb4 [CellCall, Ramilowski2015]
Sp1 (Transcription factor Sp1) induces transcription of Egf [ExTRI, TRRUST, DoRothEA confidence D; PMID 10973489, 1282800, 12954631, 14518567, 15533438, 18365874, 19853299, 2833511, 3283124, 8943318, 9164849]
A0A0G2JSI8 induces transcription of Egf [ExTRI, HTRIdb; PMID 14662770, 15590903, 17374439, 18212060, 18511414, 18692155, 7522959, 8580999, 20610535]
Esr1 induces transcription of Egf [ExTRI, KEGG, KEGG-MEDICUS, PAZAR, RegNetwork, TRED, DoRothEA confidence A; PMID 10894157, 15075211, 19423651, 20889718, 8770893]
Yy1 induces transcription of Egf [GEREDB, Pavlidis2021, TFactS; PMID 9687156]
Transcription factors without a cited paper, each induces transcription of Egf: Esr2 [KEGG-MEDICUS]
Binding partners, no direction known: A6J680 [HPRD, Lit-BM-17; PMID 16248985]; Egf [HINT, HPRD, NetPath; PMID 11438527, 28988771, 9188692, 19531499, 3494473]; Sos2 [ACSN, NetPath; PMID 17673906, 19531499]; Ubb [NetPath, Wang; PMID 19531499]